Disease: syringomyelia
Species: Mus musculus
Database: Rat Genome Database disease ontology annotations
Description: Longitudinal cavities in the spinal cord, most often in the cervical region, which may extend for multiple spinal levels. The cavities are lined by dense, gliogenous tissue and may be associated with SPINAL CORD NEOPLASMS; spinal cord traumatic injuries; and vascular malformations. Syringomyelia is marked clinically by pain and PARESTHESIA, muscular atrophy of the hands, and analgesia with thermoanesthesia of the hands and arms, but with the tactile sense preserved (sensory dissociation). Lower extremity spasticity and incontinence may also develop. (From Adams et al., Principles of Neurology, 6th ed, p1269)
Identifier: DOID:327
Synonyms: Hydrosyringomyelia; hydrosyringomyelias; Morvan's Disease; Morvan's Diseases; Morvan Disease; Morvan Diseases
Parent terms: is a spinal cord disease
Child terms with annotated genes: Currarino syndrome (2)
Evidence codes: ISO sequence orthology

Genes annotated directly (13):
- Asxl3 (ASXL transcriptional regulator 3): ISO from ClinVar
- Chd4 (chromodomain helicase DNA binding protein 4): ISO from ClinVar PMID:25741868
- Dync1h1 (dynein cytoplasmic 1 heavy chain 1): ISO from ClinVar PMID:25741868
- Fars2 (phenylalanine-tRNA synthetase 2, mitochondrial): ISO from ClinVar PMID:25741868
- Foxp1 (forkhead box P1): ISO from ClinVar PMID:28492532
- Huwe1 (HECT, UBA and WWE domain containing 1): ISO from ClinVar
- Mymk (myomaker, myoblast fusion factor): ISO from ClinVar PMID:25741868
- Pqbp1 (polyglutamine binding protein 1): ISO from ClinVar PMID:25741868
- Retreg1 (reticulophagy regulator 1): ISO from ClinVar PMID:19838196
- Scn2a (sodium channel, voltage-gated, type II, alpha): ISO from ClinVar PMID:25741868
- Scn9a (sodium channel, voltage-gated, type IX, alpha): ISO from ClinVar PMID:14985375
- Sin3a (SIN3 transcription regulator family member A): ISO from ClinVar PMID:25741868
- Tgfbr1 (transforming growth factor, beta receptor I): ISO from ClinVar

Further genes annotated to more specific terms (2):
- Pcsk5 (proprotein convertase subtilisin/kexin type 5)
- Mnx1 (motor neuron and pancreas homeobox 1)
